Porphyrin metabolism - Salicibibacter cibi
KEGG pathway scib00860
Organism: Salicibibacter cibi (Prokaryotes > Bacteria > Bacilli > Salicibibacter)
The steps and any description are KEGG's general ones. This genome's genes are matched to them by orthology.
Class: Metabolism > Metabolism of cofactors and vitamins

Siroheme biosynthesis, glutamyl-tRNA => siroheme (module M00846, complete in this genome)
(1) L-Glutamyl-tRNA(Glu) => (S)-4-Amino-5-oxopentanoate. L-Glutamyl-tRNA(Glu) + NADPH + H+ <=> (S)-4-Amino-5-oxopentanoate + tRNA(Glu) + NADP+ (R04109, EC 1.2.1.70). Catalysed by glutamyl-tRNA reductase: HUG20_14330.
(2) (S)-4-Amino-5-oxopentanoate => 5-Aminolevulinate. 5-Aminolevulinate <=> (S)-4-Amino-5-oxopentanoate (R02272, EC 5.4.3.8). Catalysed by glutamate-1-semialdehyde 2,1-aminomutase: HUG20_05895, HUG20_13830, hemL (HUG20_14305).
(3) 5-Aminolevulinate => Porphobilinogen. 2 5-Aminolevulinate <=> Porphobilinogen + 2 H2O (R00036, EC 4.2.1.24). Catalysed by porphobilinogen synthase: hemB (HUG20_14310).
(4) Porphobilinogen => Hydroxymethylbilane. 4 Porphobilinogen + H2O <=> Hydroxymethylbilane + 4 Ammonia (R00084, EC 2.5.1.61). Catalysed by hydroxymethylbilane synthase: hemC (HUG20_14320).
(5) Hydroxymethylbilane => Uroporphyrinogen III. Hydroxymethylbilane <=> Uroporphyrinogen III + H2O (R03165, EC 4.2.1.75). Catalysed by uroporphyrinogen-III synthase: HUG20_02100, HUG20_14315; uroporphyrinogen III methyltransferase / synthase: cobA (HUG20_12960).
(6) Uroporphyrinogen III => Precorrin 2. 2 S-Adenosyl-L-methionine + Uroporphyrinogen III <=> 2 S-Adenosyl-L-homocysteine + Precorrin 2 (R03194, EC 2.1.1.107). Catalysed by uroporphyrinogen III methyltransferase / synthase: cobA.
(7) Precorrin 2 => Sirohydrochlorin. Precorrin 2 + NAD+ <=> Sirohydrochlorin + NADH + H+ (R03947, EC 1.3.1.76). Catalysed by precorrin-2 dehydrogenase: HUG20_02110.
(8) Sirohydrochlorin => Siroheme. Siroheme + 2 H+ <=> Fe2+ + Sirohydrochlorin (R02864, EC 4.99.1.4). Catalysed by sirohydrochlorin ferrochelatase: HUG20_02105.

Heme biosynthesis, bacteria, glutamyl-tRNA => coproporphyrin III => heme (module M00926, partly present)
(1) L-Glutamyl-tRNA(Glu) => (S)-4-Amino-5-oxopentanoate. Reaction R04109 (HUG20_14330), as in step 1 of module M00846.
(2) (S)-4-Amino-5-oxopentanoate => 5-Aminolevulinate. Reaction R02272 (HUG20_05895, HUG20_13830, hemL), as in step 2 of module M00846.
(3) 5-Aminolevulinate => Porphobilinogen. Reaction R00036 (hemB), as in step 3 of module M00846.
(4) Porphobilinogen => Hydroxymethylbilane. Reaction R00084 (hemC), as in step 4 of module M00846.
(5) Hydroxymethylbilane => Uroporphyrinogen III. Reaction R03165 (HUG20_02100, HUG20_14315, cobA), as in step 5 of module M00846.
(6) Uroporphyrinogen III => Coproporphyrinogen III. Reaction R03197. No gene is listed for this step.
(7) Coproporphyrinogen III => Coproporphyrin III. Coproporphyrinogen III + 3 Oxygen <=> Coproporphyrin III + 3 Hydrogen peroxide (R04178, EC 1.3.3.15). Catalysed by protoporphyrinogen/coproporphyrinogen III oxidase: hemG (HUG20_06420).
(8) Coproporphyrin III => Fe-coproporphyrin III. Fe-coproporphyrin III + 2 H+ <=> Coproporphyrin III + Fe2+ (R11329, EC 4.99.1.9). Catalysed by protoporphyrin/coproporphyrin ferrochelatase: hemH (HUG20_06415).
(9) Fe-coproporphyrin III => Heme. Fe-coproporphyrin III + 2 Hydrogen peroxide <=> Heme + 2 CO2 + 4 H2O (R11522, EC 1.3.98.5). Catalysed by hydrogen peroxide-dependent heme synthase: HUG20_18670.

Heme biosynthesis, plants and bacteria, glutamate => heme (module M00121, partly present)
(1) L-Glutamate => L-Glutamyl-tRNA(Glu). Reaction R05578. No gene is listed for this step.
(2) L-Glutamyl-tRNA(Glu) => (S)-4-Amino-5-oxopentanoate. Reaction R04109 (HUG20_14330), as in step 1 of module M00846.
(3) (S)-4-Amino-5-oxopentanoate => 5-Aminolevulinate. Reaction R02272 (HUG20_05895, HUG20_13830, hemL), as in step 2 of module M00846.
(4) 5-Aminolevulinate => Porphobilinogen. Reaction R00036 (hemB), as in step 3 of module M00846.
(5) Porphobilinogen => Hydroxymethylbilane. Reaction R00084 (hemC), as in step 4 of module M00846.
(6) Hydroxymethylbilane => Uroporphyrinogen III. Reaction R03165 (HUG20_02100, HUG20_14315, cobA), as in step 5 of module M00846.
(7) Uroporphyrinogen III => Coproporphyrinogen III. Reaction R03197. No gene is listed for this step.
(8) Coproporphyrinogen III => Protoporphyrinogen IX. Reaction R03220 or R06895. No gene is listed for this step.
(9) Protoporphyrinogen IX => Protoporphyrin. Protoporphyrinogen IX + 3 Oxygen <=> Protoporphyrin + 3 Hydrogen peroxide (R03222, EC 1.3.3.4). Catalysed by protoporphyrinogen/coproporphyrinogen III oxidase: hemG.
(10) Protoporphyrin => Heme. Protoporphyrin + Fe2+ <=> Heme + 2 H+ (R00310, EC 4.98.1.1). Catalysed by protoporphyrin/coproporphyrin ferrochelatase: hemH.

Further reactions
Cob(II)yrinate a,c diamide => Adenosyl cobyrinate a,c diamide. 2 ATP + 2 Cob(II)yrinate a,c diamide + [Reduced NADPH---hemoprotein reductase] <=> 2 Triphosphate + 2 Adenosyl cobyrinate a,c diamide + [Oxidized NADPH---hemoprotein reductase] (R12184, EC 2.5.1.17). Catalysed by cob(I)alamin adenosyltransferase: HUG20_00445.
Cob(I)yrinate a,c diamide => Adenosyl cobyrinate a,c diamide. Cob(I)yrinate a,c diamide + ATP <=> Adenosyl cobyrinate a,c diamide + Triphosphate (R05220, EC 2.5.1.17). Catalysed by cob(I)alamin adenosyltransferase: HUG20_00445.
Heme => Heme O. Heme + H2O + trans,trans-Farnesyl diphosphate <=> Heme O + Diphosphate (R07411, EC 2.5.1.141). Catalysed by heme o synthase: HUG20_12540.
Heme O => Heme A. Heme O + H2O + 2 Acceptor <=> Heme A + 2 Reduced acceptor (R07412, EC 1.17.99.9). Catalysed by heme a synthase: HUG20_12545.
Cob(I)alamin => Cobamide coenzyme. ATP + Cob(I)alamin <=> Triphosphate + Cobamide coenzyme (R01492, EC 2.5.1.17). Catalysed by cob(I)alamin adenosyltransferase: HUG20_00445.
Cobinamide => Adenosyl cobinamide. ATP + Cobinamide <=> Triphosphate + Adenosyl cobinamide (R07268, EC 2.5.1.17). Catalysed by cob(I)alamin adenosyltransferase: HUG20_00445.

Modules complete in this genome
Siroheme biosynthesis, glutamyl-tRNA => siroheme (M00846)
